Fatty acid and lipid metabolism

Organism: Brachypodium distachyon
Source: Plant Reactome R-BDI-3906998; GO: lipid metabolic process (GO:0006629)

Inferred computationally, by protein orthology, from the curated rice pathway; names of forms and residue numbers follow that pathway's proteins.

Part of: Metabolism and regulation
Sub-pathways:
- Choline biosynthesis I (followed by: Choline biosynthesis III)
- Choline biosynthesis III
- Acyl-CoA synthetase pathway
- Cholesterol biosynthesis I
- Cholesterol biosynthesis II (via 24,25-dihydrolanosterol)
- Cholesterol biosynthesis III (via desmosterol)
- Glycolipid desaturation
- Lipid-A-precursor biosynthesis
- Cardiolipin biosynthesis
- Phospholipid biosynthesis I
- Sphingolipid metabolism

Genes (sub-pathways included) (69): BRADI_2g52356v3, LOC100821437, LOC100821695, LOC100821936, LOC100822030, LOC100822162, LOC100822244, LOC100822640, LOC100822952, LOC100824694, LOC100824939, LOC100825157, LOC100825190, LOC100825926, LOC100825967, LOC100826235, LOC100826364, LOC100827159, LOC100828025, LOC100828034, LOC100828194, LOC100828271, LOC100828892, LOC100828927, LOC100828932, LOC100829794, LOC100831377, LOC100831520, LOC100833363, LOC100833474, LOC100833489, LOC100833910, LOC100834192, LOC100834351, LOC100834457, LOC100834585, LOC100834617, LOC100835046, LOC100835314, LOC100835386, LOC100835573, LOC100835723, LOC100835966, LOC100836263, LOC100836536, LOC100836759, LOC100836787, LOC100837786, LOC100838156, LOC100838169, LOC100838535, LOC100839037, LOC100839074, LOC100839982, LOC100840287, LOC100840776, LOC100841265, LOC100841534, LOC100841832, LOC100842053, LOC100842259, LOC100842960, LOC100843071, LOC100843712, LOC100844538, LOC100845296, LOC100845384, LOC100846237, LOC100846311